# Naphthalene degradation - Corynebacterium rouxii
KEGG pathway crf00626
Organism: Corynebacterium rouxii (Prokaryotes > Bacteria > Actinomycetota > Corynebacterium)
Derived from the reference map by orthology, which does not show that the pathway is active here.
Only part of this genome's gene assignments is listed here.
Class: Metabolism > Xenobiotics biodegradation and metabolism

## Reactions
  1-Hydroxymethylnaphthalene => 1-Naphthaldehyde. 1-Hydroxymethylnaphthalene + NAD+ <=> 1-Naphthaldehyde + NADH + H+ (R06917, EC 1.1.1.1). Catalysed by alcohol dehydrogenase, propanol-preferring: FRC0190_02148.
  (2-Naphthyl)methanol => 2-Naphthaldehyde. (2-Naphthyl)methanol + NAD+ <=> 2-Naphthaldehyde + NADH + H+ (R06927, EC 1.1.1.1). Catalysed by alcohol dehydrogenase, propanol-preferring: FRC0190_02148.
